A KEGG organism pathway
Organism: Pyrobaculum islandicum (Prokaryotes > Archaea > Thermoproteota > Pyrobaculum)
Derived from the reference map by orthology, which does not show that the pathway is active here.
Only part of this genome's gene assignments is listed here.

Genes
* Pisl_0964: preprotein translocase subunit SecY [K03076]
* Pisl_0597: signal recognition particle subunit FFH/SRP54 (srp54) [K03106; EC 3.6.5.4]
* Pisl_0461: fused signal recognition particle receptor [K03110]
* Pisl_1615: sec-independent protein translocase protein TatA [K03116]
* Pisl_1616: sec-independent protein translocase protein TatC [K03118]

Name of this pathway: Bacterial secretion system - Pyrobaculum islandicum
KEGG pathway pis03070
Class: Environmental Information Processing > Membrane transport

Gram-negative bacteria secrete a wide range of proteins whose functions include biogenesis of organelles, such as pilli and flagella, nutrient acquisition, virulence, and efflux of drugs and other toxins. Six distinct secretion systems have been shown to mediate protein export through the inner and outer membranes of Gram-negative bacteria. These pathways are highly conserved throughout the Gram-negative bacterial species. In Gram-positive bacteria, secreted proteins are commonly translocated across the single membrane by the Sec pathway or the two-arginine (Tat) pathway.
